MapMan bin: Cellular respiration > oxidative phosphorylation > NADH dehydrogenase complex
Species: Galdieria sulphuraria
Database: MapMan bin assignment (Mercator4 X4, Ensembl Plants 39)
Identifier: 2.4.1
Parent bin: Cellular respiration > oxidative phosphorylation
Child terms with annotated genes: Cellular respiration > oxidative phosphorylation > NADH dehydrogenase complex > electron input (module N) (3); Cellular respiration > oxidative phosphorylation > NADH dehydrogenase complex > electron output (module Q) (4); Cellular respiration > oxidative phosphorylation > NADH dehydrogenase complex > non-core components (16)

Cellular respiration > oxidative phosphorylation > NADH dehydrogenase complex > electron input (module N) (3):
Gasu_14530 Gasu_35340 Gasu_60740

Cellular respiration > oxidative phosphorylation > NADH dehydrogenase complex > electron output (module Q) (4):
Gasu_42050, Gasu_57480, Gasu_21960, Gasu_27220

Cellular respiration > oxidative phosphorylation > NADH dehydrogenase complex > non-core components (16):
Gasu_22590, Gasu_04860, Gasu_26410, Gasu_41160, Gasu_23680, Gasu_28280, Gasu_55130, Gasu_21350, Gasu_19970, Gasu_16920, Gasu_14310, Gasu_00670, Gasu_23780, Gasu_57150, Gasu_03970, Gasu_53520
